Propanoyl-CoA degradation in Capitella teleta

Class: Metabolic intermediate metabolism. Proteins placed by automatic annotation (unreviewed entries).

Sub-pathway: succinyl-CoA from propanoyl-CoA
Step 1 of 3: propionyl-CoA carboxylase (EC 6.4.1.3). Genes: CapteG228368 (R7VKM2)
  propanoyl-CoA + hydrogencarbonate + ATP = (S)-methylmalonyl-CoA + ADP + phosphate + H(+) [RHEA:23720]
